Pyruvate fermentation to lactate in Blautia faecicola

Class: Fermentation. Proteins placed by automatic annotation (unreviewed entries).

Sub-pathway: (S)-lactate from pyruvate
Step 1 of 1: L-lactate dehydrogenase (EC 1.1.1.27). Genes: ldh (ETP43_01105, A0A4Q1REN7)
  (S)-lactate + NAD(+) = pyruvate + NADH + H(+) [RHEA:23444]
